Organism: Anabaena cylindrica PCC 7122, genome GCF_000317695.1 (Cyanobacteriota); 16 of 17 orthologous groups of one pathway present.

- PsaA, Photosystem I reaction center subunit A1, PsaA (COG5701): ANACY_RS21590 (WP_015216346.1, 752 aa)
- PsaB, Photosystem I reaction center subunit A2, PsaB (COG5702): ANACY_RS21595 (WP_015216347.1, 743 aa)
- PsaC, Photosystem I reaction center iron-sulfur center subunit VII, PsaC (COG5703): ANACY_RS06205 (WP_015213440.1, 107 aa), ANACY_RS15835 (WP_015215228.1, 81 aa)
- PsaD, Photosystem I reaction center subunit II, PsaD (COG5704): ANACY_RS19755 (WP_015215982.1, 139 aa)
- PsaE, Photosystem I reaction center subunit IV, PsaE (COG5705): ANACY_RS07815 (WP_015213737.1, 72 aa)
- PsaF, Photosystem I reaction center subunit III, PsaF (COG5706): ANACY_RS02750 (WP_015212806.1, 164 aa)
- PsaI, Photosystem I reaction center subunit VIII, PsaI (COG5707): ANACY_RS31220 (WP_081593674.1, 46 aa)
- PsaK, Photosystem I reaction center subunit X, PsaK (COG5709): ANACY_RS03295 (WP_015212909.1, 85 aa), ANACY_RS16860 (WP_015215426.1, 84 aa)
- PsaL, Photosystem I reaction center subunit XI, PsaL (COG5710): ANACY_RS02760 (WP_015212807.1, 173 aa)
- PsaM, Photosystem I reaction center subunit XII, PsaM (COG5711): ANACY_RS17555 (WP_015141228.1, 31 aa)
- Ycf4, Photosystem I assembly protein Ycf4 (COG5712): ANACY_RS12780 (WP_015214656.1, 189 aa)
- Ycf3, Photosystem I assembly protein Ycf3, contains TPR repeats (COG5713): ANACY_RS15910 (WP_015215239.1, 173 aa), ANACY_RS30420 (WP_015213301.1, 737 aa)
- Ycf37, Photosystem I assembly protein Ycf37, contains TPR repeats (COG5714): ANACY_RS03925 (WP_015213029.1, 594 aa), ANACY_RS12475 (WP_015214598.1, 941 aa), ANACY_RS12585 (WP_015214621.1, 1099 aa), ANACY_RS24930 (WP_015217011.1, 174 aa), ANACY_RS30420 (WP_015213301.1, 737 aa)
- Ycf33, Photosystem I auxiliary component Ycf33, involved in cyclic electron transport (COG5715): ANACY_RS31505 (WP_015216116.1, 68 aa)
- LHCA5, Photosystem I light harvesting complex protein, LHCA5/LHCA6/HLI5/Ycf17 family (COG5743): ANACY_RS13490 (WP_015214790.1, 59 aa), ANACY_RS22965 (WP_015216614.1, 67 aa), ANACY_RS23205 (WP_015216662.1, 387 aa), ANACY_RS27615 (WP_015217537.1, 71 aa), ANACY_RS33080 (WP_015217022.1, 56 aa)
- PsaX, Photosystem I protein PsaX (COG5745): ANACY_RS23795 (WP_015216781.1, 38 aa)
Not found in this genome: PsaJ (COG5708)

Pathway or system: Photosystem I.
